A KEGG organism pathway
Organism: Candidatus Bandiella euplotis (Prokaryotes > Bacteria > Alphaproteobacteria > Bandiella)
Derived from the reference map by orthology, which does not show that the pathway is active here.
Only part of this genome's gene assignments is listed here.

[Reactions]
- [Dihydrolipoyllysine-residue succinyltransferase] S-glutaryldihydrolipoyllysine => Glutaryl-CoA. Glutaryl-CoA + Enzyme N6-(dihydrolipoyl)lysine <=> CoA + [Dihydrolipoyllysine-residue succinyltransferase] S-glutaryldihydrolipoyllysine (R02571, EC 2.3.1.61). Catalysed by 2-oxoglutarate dehydrogenase E2 component (dihydrolipoamide succinyltransferase): Bandiella_00744.
- Enzyme N6-(dihydrolipoyl)lysine => Enzyme N6-(lipoyl)lysine. Enzyme N6-(dihydrolipoyl)lysine + NAD+ <=> Enzyme N6-(lipoyl)lysine + NADH + H+ (R07618, EC 1.8.1.4). Catalysed by dihydrolipoyl dehydrogenase: Bandiella_00519, Bandiella_00743.

Name of this pathway: Lysine degradation - Candidatus Bandiella euplotis
KEGG pathway bwf00310
Class: Metabolism > Amino acid metabolism
